plant sterol biosynthesis II

Organism: Zea mays Oh7B
Source: MaizeGDB_E2P2_Oh7B E2P2 pathway table (computationally predicted pathway/genome database)

Identifier: PWY-6663
Synonyms: cholesterol biosynthesis IV (plants)
Pathway class: Triterpenoid Biosynthesis; Sterol Biosynthesis
Sub-pathways: epoxysqualene biosynthesis
Linked pathways: (2E,6E)-farnesyl diphosphate -> trans, trans-farnesyl diphosphate biosynthesis
Evidence in the reference record: computational

Summary (from the reference record of this pathway):
General Background Sterols are isoprenoid-derived molecules that have essential functions in eukaryotes in general, and in higher plants in particular. In vertebrates cholesterol is by far the major sterol, whereas a mixture of various sterols is present in higher plants: sitosterol (usually predominant), stigmasterol, campesterol, isofucosterol, brassicasterol and cholesterol. Sterols are present in three forms: free sterols (the major form with a free 3β-hydroxyl), steryl esters and steryl glucosides. Free sterols are integral components of the membrane lipid bilayer and thus interact with some molecular species of phosphoglycero(sphingo) lipids. The extent of this interaction plays a functional role in the regulation of membrane fluidity and permeability. Sterols have also been shown to play important roles in embryonic development of vertebrates and the formation of membrane microdomains (rafts), which may constitute signaling centers for multiple pathways [PMID 11278759]. Finally, sterols are precursors of compounds with a high physiological activity such as brassinosteroids, an important class of plant hormones involved in growth and development [PMID 8602526], ecdysteroids in invertebrates [PMID 7791536] and plants, and antheridiol and oogoniols, sexual pheromones of aquatic fungi belonging to the saprolegniale class [PMID 1913877]. In plants: There is evidence that cholesterol is made in small amounts in Arabidopsis [PMID 12215500, 11319028] and pea [PMID 10198111] under normal conditions, though it may be present at higher levels in some members of the Solanaceae family [PMID 15377227, 12692338], such as potato [PMID 12692338]. In Arabidopsis this level rises when upstream enzymatic activities are disrupted [PMID 12215500, 11319028, 15078327, 12100483]. While our knowledge of the major sterol biosynthesis pathway in plants (see plant sterol biosynthesis I) has benefitted greatly from the study of Arabidopsis thaliana and the accumulated intermediates that form when key biosynthetic enzymes are inactivated through mutation, this research has not fully clarified the path of cholesterol biosynthesis in this species. Similar questions remain about the biosynthesis of cholesterol in other plant species. For example, alternative pathways that utilize lanosterol may exist [PMID 19139393]. However, the steps depicted in this pathway involve the same sequence of enzymatic modifications described in plant sterol biosynthesis I and may involve many of the same enzymes.

Reaction steps:
[epoxysqualene biosynthesis]
1. 2 (2E,6E)-farnesyl diphosphate + NAD(P)H + H+ <=> squalene + 2 diphosphate + NAD(P)+ (EC 2.5.1.21; RXN-13162)
   enzyme: squalene synthase, encoded by Zm00038ab063180, Zm00038ab216250, Zm00038ab230090
2. squalene + dioxygen + a reduced [NADPH-hemoprotein reductase] => (3S)-2,3-epoxy-2,3-dihydrosqualene + H2O + an oxidized [NADPH-hemoprotein reductase] (EC 1.14.14.17; SQUALENE-MONOOXYGENASE-RXN)
   enzyme: squalene monooxygenase, encoded by Zm00038ab009850, Zm00038ab416100
3. (3S)-2,3-epoxy-2,3-dihydrosqualene => cycloartenol (EC 5.4.99.8; CYCLOARTENOL-SYNTHASE-RXN)
   enzyme: cycloartenol synthase, encoded by Zm00038ab092360, Zm00038ab211740, Zm00038ab236470, Zm00038ab268470, Zm00038ab268500, Zm00038ab268520, Zm00038ab344210, Zm00038ab344220, Zm00038ab344230, Zm00038ab344240, Zm00038ab424190
4. cycloartenol + 2 ferrocytochrome b5 + dioxygen + 2 H+ => 4α-hydroxymethyl,4β,14α-dimethyl-9β,19-cyclo-5α-cholest-24-en-3β-ol + 2 ferricytochrome b5 + H2O (EC 1.14.13; RXN-11946)
   no enzyme is linked to this step in the database
5. 4α-hydroxymethyl,4β,14α-dimethyl-9β,19-cyclo-5α-cholest-24-en-3β-ol + 2 ferrocytochrome b5 + dioxygen + 2 H+ => 4α-formyl,4β,14α-dimethyl-9β,19-cyclo-5α-cholest-24-en-3β-ol + 2 ferricytochrome b5 + 2 H2O (EC 1.14.13; RXN-11947)
   no enzyme is linked to this step in the database
6. 4α-formyl,4β,14α-dimethyl-9β,19-cyclo-5α-cholest-24-en-3β-ol + 2 ferrocytochrome b5 + dioxygen + H+ => 4α-carboxy,4β,14α-dimethyl-9β,19-cyclo-5α-cholest-24-en-3β-ol + 2 ferricytochrome b5 + H2O (EC 1.14.13; RXN-11948)
   no enzyme is linked to this step in the database
7. 4α-carboxy,4β,14α-dimethyl-9β,19-cyclo-5α-cholest-24-en-3β-ol + NAD+ => 4α,14α-dimethyl-9β,19-cyclo-5α-cholest-24-en-3-one + NADH + CO2 (EC 1.1.1; RXN-11949)
   no enzyme is linked to this step in the database
8. 2 H+ + 2 NADPH + 4α,14α-dimethyl-9β,19-cyclo-5α-cholest-24-en-3-one => 2 NADP+ + 2 4α,14α-dimethyl-9β,19-cyclo-5α-cholest-24-en-3β-ol (EC 1.1.1; RXN-11950)
   no enzyme is linked to this step in the database
9. 4α,14α-dimethyl-9β,19-cyclo-5α-cholest-24-en-3β-ol => 4α,14α-dimethyl-5α-cholesta-8,24-dien-3β-ol (EC 5.5.1; RXN-11876)
   no enzyme is linked to this step in the database
10. 4α,14α-dimethyl-5α-cholesta-8,24-dien-3β-ol + 3 dioxygen + 3 reduced [NADPH-hemoprotein reductase] => 4α-methyl-5α-cholesta-8,14,24-trien-3β-ol + formate + 4 H2O + 3 oxidized [NADPH-hemoprotein reductase] + H+ (EC 1.14.14.154; RXN-11881)
   no enzyme is linked to this step in the database
11. 4α-methyl-5α-cholesta-8,14,24-trien-3β-ol + NADPH + H+ => 4α-methyl-zymosterol + NADP+ (EC 1.3.1; RXN-11878)
   no enzyme is linked to this step in the database
12. 4α-methyl-zymosterol <=> 4α-methyl-5α-cholesta-7,24-dien-3β-ol (EC 5.3.3.5; RXN-11884)
   no enzyme is linked to this step in the database
13. 4α-methyl-5α-cholesta-7,24-dien-3β-ol + dioxygen + 2 ferrocytochrome b5 + 2 H+ => 4α-hydroxymethyl-5α-cholesta-7,24-dien-3β-ol + 2 ferricytochrome b5 + H2O (EC 1.14.13; RXN-11956)
   no enzyme is linked to this step in the database
14. 4α-hydroxymethyl-5α-cholesta-7,24-dien-3β-ol + dioxygen + 2 ferrocytochrome b5 + 2 H+ => 4α-formyl-5α-cholesta-7,24-dien-3β-ol + 2 ferricytochrome b5 + 2 H2O (EC 1.14.13; RXN-11957)
   no enzyme is linked to this step in the database
15. 4α-formyl-5α-cholesta-7,24-dien-3β-ol + dioxygen + 2 ferrocytochrome b5 + H+ => 4α-carboxy-5α-cholesta-7,24-dien-3β-ol + 2 ferricytochrome b5 + H2O (EC 1.14.13; RXN-11958)
   no enzyme is linked to this step in the database
16. 4α-carboxy-5α-cholesta-7,24-dien-3β-ol + NAD+ => 5α-cholesta-7,24-dien-3-one + NADH + CO2 (EC 1.1.1.eh; RXN-11959)
   no enzyme is linked to this step in the database
17. 2 H+ + 2 NADPH + 5α-cholesta-7,24-dien-3-one => 2 NADP+ + 2 5α-cholesta-7,24-dien-3β-ol (EC 1.1.1; RXN-11961)
   no enzyme is linked to this step in the database
18. 5α-cholesta-7,24-dien-3β-ol + 2 ferrocytochrome b5 + dioxygen + 2 H+ => 7-dehydrodesmosterol + 2 ferricytochrome b5 + 2 H2O (EC 1.14.19.20; RXN-11887)
   enzyme: Delta(7)-sterol 5(6)-desaturase, encoded by Zm00038ab127850, Zm00038ab343300
19. 7-dehydrodesmosterol + NADPH + H+ => desmosterol + NADP+ (EC 1.3.1.21; RXN66-27)
   enzyme: 7-dehydrocholesterol reductase, encoded by Zm00038ab245720
20. desmosterol + NADPH + H+ => cholesterol + NADP+ (EC 1.3.1.72; RXN66-28)
   enzyme: Delta(24)-sterol reductase, encoded by Zm00038ab233290

Genes (20): Zm00038ab063180, Zm00038ab216250, Zm00038ab230090, Zm00038ab009850, Zm00038ab416100, Zm00038ab092360, Zm00038ab211740, Zm00038ab236470, Zm00038ab268470, Zm00038ab268500, Zm00038ab268520, Zm00038ab344210, Zm00038ab344220, Zm00038ab344230, Zm00038ab344240, Zm00038ab424190, Zm00038ab127850, Zm00038ab343300, Zm00038ab245720, Zm00038ab233290
